N(7)-methylguanine-tRNA biosynthesis in Streptomyces lincolnensis

Class: tRNA modification. Proteins placed by automatic annotation (unreviewed entries).

Member: tRNA (guanine(46)-N(7))-methyltransferase (EC 2.1.1.33). Genes: trmB (SLINC_4026, A0A1B1MCA0)
  guanosine(46) in tRNA + S-adenosyl-L-methionine = N(7)-methylguanosine(46) in tRNA + S-adenosyl-L-homocysteine [RHEA:42708]
